EMBL GEMs Salinicoccus carnicancri Crm: 1 2 Propanediol Catabolism
Organism: Salinicoccus carnicancri Crm
3 reactions and 1 gene.
The model file names no subsystems; reactions are grouped by the subsystem or pathway that their identifiers have in BiGG, VMH, KEGG or MetaCyc, so a group may be only a fragment of its pathway.

reaction | equation | compartment | EC | gene rule | PMID
R Propane 1 2 diol dehydratase | (R)-Propane-1,2-diol => H2O + Propanal | cytosol | - | - | -
Alcohol dehydrogenase Propanal | H+ + NADH + Propanal <=> NAD+ + 1-Propanol | cytosol | 1.1.1.202 | WP_017549384.1 | -
Methylmalonate-semialdehyde dehydrogenase (propanol) | CoA + NAD+ + Propanal <=> H+ + NADH + Propanoyl-CoA | cytosol | 1.2.1.87 | - | -